# Cytoskeleton organisation > microfilament network > actin polymerisation

Organism: Avicennia marina
Source: MapMan bin assignment (PLAZA 5.0)

Cytoskeleton organisation > microfilament network > actin polymerisation > Arp2/3 actin polymerization initiation complex (8):
MSTRG.15060 MSTRG.20701 MSTRG.24665 MSTRG.26338 MSTRG.28023 MSTRG.4231 MSTRG.547 MSTRG.7957

Cytoskeleton organisation > microfilament network > actin polymerisation > SCAR/WAVE ARP2/3-activating complex (13):
- MSTRG.13736
- MSTRG.1472
- MSTRG.14731
- MSTRG.16351
- MSTRG.17307
- MSTRG.18964
- MSTRG.24851
- MSTRG.27020
- MSTRG.28238
- MSTRG.4829
- MSTRG.5532
- MSTRG.7408
- MSTRG.8646

Cytoskeleton organisation > microfilament network > actin polymerisation > profilin actin nucleation protein (5):
MSTRG.10598 MSTRG.11018 MSTRG.10597 MSTRG.26394 MSTRG.26393

Cytoskeleton organisation > microfilament network > actin polymerisation > fimbrin actin-crosslinking factor (5):
- MSTRG.14937
- MSTRG.18496
- MSTRG.21302
- MSTRG.6665
- MSTRG.6969

Cytoskeleton organisation > microfilament network > actin polymerisation > villin actin-crosslinking factor (7):
- MSTRG.10748
- MSTRG.19859
- MSTRG.26124
- MSTRG.26125
- MSTRG.26212
- MSTRG.6247
- MSTRG.6427

Cytoskeleton organisation > microfilament network > actin polymerisation > formin actin filament elongation factor activities (19):
- MSTRG.11369
- MSTRG.11766
- MSTRG.12293
- MSTRG.14158
- MSTRG.14409
- MSTRG.15169
- MSTRG.17954
- MSTRG.18509
- MSTRG.22997
- MSTRG.23073
- MSTRG.23678
- MSTRG.24717
- MSTRG.27976
- MSTRG.2822
- MSTRG.3468
- MSTRG.4309
- MSTRG.6122
- MSTRG.642
- MSTRG.7856

Cytoskeleton organisation > microfilament network > actin polymerisation > actin capping protein heterodimer (2):
MSTRG.20415, MSTRG.965

Cytoskeleton organisation > microfilament network > actin polymerisation > actin-depolymerizing factor (ADF) (16):
MSTRG.18588, MSTRG.20818, MSTRG.28218, MSTRG.8733, MSTRG.18589, MSTRG.5446, MSTRG.20004, MSTRG.27651, MSTRG.26760, MSTRG.17488, MSTRG.21187, MSTRG.21186, MSTRG.9893, MSTRG.10270, MSTRG.4136, MSTRG.5683

Identifier: 20.2.2
Parent bin: Cytoskeleton organisation > microfilament network
Child terms with annotated genes: Cytoskeleton organisation > microfilament network > actin polymerisation > Arp2/3 actin polymerization initiation complex (8); Cytoskeleton organisation > microfilament network > actin polymerisation > SCAR/WAVE ARP2/3-activating complex (13); Cytoskeleton organisation > microfilament network > actin polymerisation > profilin actin nucleation protein (5); Cytoskeleton organisation > microfilament network > actin polymerisation > fimbrin actin-crosslinking factor (5); Cytoskeleton organisation > microfilament network > actin polymerisation > villin actin-crosslinking factor (7); Cytoskeleton organisation > microfilament network > actin polymerisation > formin actin filament elongation factor activities (19); Cytoskeleton organisation > microfilament network > actin polymerisation > actin capping protein heterodimer (2); Cytoskeleton organisation > microfilament network > actin polymerisation > actin-depolymerizing factor (ADF) (16)
